Ubiquinone biosynthesis in Tyrannus savana

Class: Cofactor biosynthesis. Proteins placed by automatic annotation (unreviewed entries).

Member: 4-hydroxybenzoate polyprenyltransferase (EC 2.5.1.39). Genes: Ubiad1 (TYRSAV_R06716, A0A7L0X8K5)
  all-trans-decaprenyl diphosphate + 4-hydroxybenzoate = 4-hydroxy-3-(all-trans-decaprenyl)benzoate + diphosphate [RHEA:44564]
  menadiol + (2E,6E,10E)-geranylgeranyl diphosphate = menaquinol-4 + diphosphate [RHEA:74083]
Other members. Genes: Coq8a (TYRSAV_R03218, A0A7L0XGL2), Coq9 (TYRSAV_R09795, A0A7L0Y006)
